Lipids in Streptacidiphilus rugosus AM 16
Subsystem of EMBL GEMs Streptacidiphilus rugosus AM 16, a genome-scale metabolic model of Streptacidiphilus rugosus AM 16. It holds 6 reactions and 8 genes.
The model file names no subsystems; reactions are grouped by the subsystem or pathway that their identifiers have in BiGG, VMH, KEGG or MetaCyc, so a group may be only a fragment of its pathway.

1. Acetyl CoA C acyltransferase  decanoyl CoA, EC 2.3.1.16
   Acetyl-CoA + Decanoyl CoA ⇌ 3-Oxododecanoyl-CoA + CoA  (cytosol)
   Genes: WP_037608096.1

2. Acetyl CoA C acyltransferase  dodecanoyl CoA
   Acetyl-CoA + Dodecanoyl CoA n C120CoA ⇌ 3-Oxotetradecanoyl-CoA + CoA  (cytosol)
   Genes: WP_037608096.1

3. Acyl CoA dehydrogenase  2 methylbutnoyl CoA, EC 1.3.99.2
   O2 + 2 2-Methylbutanoyl-CoA → 2 H2O + 2 Trans-2-Methylbut-2-enoyl-CoA  (cytosol)
   Genes: WP_037604408.1 or WP_037605800.1 or WP_037609602.1

4. Acyl CoA dehydrogenase  decanoyl CoA, EC 1.1.1, 1.3.99.3
   NAD+ + Decanoyl CoA ⇌ Trans-Dec-2-enoyl-CoA + H+ + NADH  (cytosol)
   Genes: WP_037605665.1 or WP_051945592.1

5. Acyl CoA dehydrogenase  dodecanoyl CoA
   NAD+ + Dodecanoyl CoA n C120CoA ⇌ H+ + NADH + Trans Dodec 2 enoyl CoA  (cytosol)
   Genes: WP_037605665.1 or WP_051945592.1

6. B-ketoacyl synthetase (n-C14:0), EC 2.3.1.41
   Acetyl-CoA + 17 H+ + 6 Malonyl-CoA + 12 NADPH → 6 CO2 + 7 CoA + 5 H2O + 12 NADP+ + Tetradecanoate (n-C14:0)  (cytosol)
   Genes: WP_037605096.1 and WP_037607962.1